A KEGG organism pathway
Organism: Trichechus manatus latirostris (Florida manatee) (Eukaryotes > Animals > Mammals > other Eutheria)
Projected from a reference pathway through KEGG orthologs, so not all of it need apply to this organism.

Interactions and regulation (reference wiring, genes placed by orthology)
  Key: -> activation, -| inhibition, => induced expression, =| repressed expression, --- binding, -+- dissociation, ..> indirect effect, -/- lost interaction, ... state change.
  STK11 -> PRKAA1/PRKAA2
  PRKAA1/PRKAA2 -> the complex of TSC2 + TSC1
  the complex of TSC2 + TSC1 -| RHEB
  RHEB -> the complex of RPTOR + MTOR + MLST8
  the complex of RPTOR + MTOR + MLST8 -| EIF4EBP1 (phosphorylation)
  EIF4EBP1 -| EIF4E1B/EIF4E2/EIF4E
  AMP -> PRKAA1/PRKAA2
  DDIT4 -> the complex of TSC2 + TSC1 (indirect effect)
  MTOR -> RPS6KB2/RPS6KB1 (phosphorylation)
  RPS6KB2/RPS6KB1 -> EIF4B; RPS6 (phosphorylation)
  EGF group (EGF, TGFA, EREG, AREG, FGF1, FGF2, FGF8, FGF18, FGF9, FGF20, FGF7, FGF16, FGF17, FGF10, FGF3, FGF6, FGF22, FGF5, FGF19, FGF21, FGF23, NGF, BDNF, NTF3, NTF4, INS, IGF1, PDGFA, PDGFB, PDGFC, PDGFD, CSF1, KITLG, FLT3LG, VEGFA, VEGFB, PGF, VEGFD, VEGFC, HGF, ANGPT1, ANGPT2, ANGPT4, EFNA4, EFNA1, EFNA3, EFNA2, EFNA5, GDNF, ARTN, PSPN, 101354007 [NRTN], 101352890 [PSPN]) -> EGFR group (EGFR, ERBB2, ERBB3, ERBB4, FGFR1, FGFR2, FGFR3, FGFR4, NGFR, NTRK1, NTRK2, INSR, PDGFRA, PDGFRB, CSF1R, KIT, FLT3, FLT1, FLT4, KDR, MET, TEK, EPHA2, RET, 101355333 [IGF1R])
  EGFR group -> GRB2; IRS1
  GRB2 -> SOS1/SOS2
  SOS1/SOS2 -> HRAS/KRAS/NRAS
  HRAS/KRAS/NRAS -> RAF1; PIK3CB group (PIK3CB, PIK3CA, PIK3CD, PIK3R3, PIK3R2, PIK3R1)
  RAF1 -> MAP2K1/MAP2K2 (phosphorylation)
  MAP2K1/MAP2K2 -> MAPK3/MAPK1 (phosphorylation)
  PIK3CB group -> Phosphatidylinositol-3,4,5-trisphosphate
  Phosphatidylinositol-3,4,5-trisphosphate -> PDPK1; AKT1/AKT2/AKT3
  PDPK1 -> RPS6KB2/RPS6KB1; PRKCA; PKN1/PKN2/PKN3; SGK2/SGK3/101349244 [SGK1]; AKT1/AKT2/AKT3 (phosphorylation)
  AKT1/AKT2/AKT3 -> NOS3; CREB1 group (CREB1, ATF2, ATF4, CREB3L3, CREB3L2, CREB3L4, CREB3L1, CREB3, CREB5, ATF6B); IKBKG/CHUK/IKBKB; MDM2 (phosphorylation)
  AKT1/AKT2/AKT3 -| RAF1; GSK3B; CDKN1A; CDKN1B; FOXO3; BAD; CASP9; the complex of TSC2 + TSC1; NR4A1 (phosphorylation)
  AKT1/AKT2/AKT3 is linked to BRCA1 (relation type not given)
  GSK3B -| GYS2/GYS1; MYC; CCND1 (phosphorylation)
  CDKN1B -| the complex of CDK2/CDK4 + CCND1 group (CCND1, CCND2, CCND3, CCNE2, CCNE1)
  CDKN1A -| the complex of CDK2/CDK4 + CCND1 group
  BAD -| BCL2L1; BCL2
  FOXO3 => CDKN1B; RBL2; PCK1/PCK2; G6PC1/G6PC3/G6PC2; FASLG; BCL2L11
  NR4A1 -| RXRA; BCL2
  IKBKG/CHUK/IKBKB -> NFKB1/RELA (indirect effect)
  NFKB1/RELA => BCL2L1; MYB
  CREB1 group => BCL2; MCL1
  MDM2 -| TP53
  IRS1 -> PIK3CB group
  TLR2/TLR4 -> RAC1
  RAC1 -> PIK3CB group
  PPP2CB group (PPP2CB, PPP2CA, PPP2R1B, PPP2R1A, PPP2R2B, PPP2R2C, PPP2R2A, PPP2R2D, PPP2R3C, PPP2R3A, PPP2R3B, PPP2R5E, PPP2R5B, PPP2R5A, PPP2R5C, PPP2R5D) -| AKT1/AKT2/AKT3 (dephosphorylation)
  PRL group (PRL, OSM, IL2, IL6, IL4, IL7, IFNB1, EPO, CSF3, 101353229 [GH], 101341058 [IFNA], 101341314 [IFNA], 101341564 [IFNA], 101343075 [IFNA], 101342581 [IFNA], 101342828 [IFNA], 101350125 [IFNA], 101344616 [IFNA], 101343586 [IFNA], 101345099 [IFNA]) -> the complex of GHR group (GHR, PRLR, OSMR, IL2RA, IL2RB, IL2RG, IL3RA, IL6R, IL4R, IL7R, IFNAR1, IFNAR2, EPOR, CSF3R) + JAK1/JAK2/JAK3
  111820845 [IGH] --- SYK
  SYK -> CD19 (phosphorylation)
  the complex of CD19 + PIK3AP1 -> PIK3CB group
  JAK1/JAK2/JAK3 -> PIK3CB group
  101360029 [THEM4] -| AKT1/AKT2/AKT3
  VWF group (VWF, THBS1, THBS4, THBS3, THBS2, COMP, LAMC1, LAMB1, LAMA2, LAMA1, FN1, COL1A1, COL1A2, COL2A1, COL4A4, COL4A5, COL4A1, COL4A2, COL4A6, COL4A3, COL6A3, COL6A2, COL6A6, COL6A1, COL9A3, COL9A2, COL9A1, LAMA5, LAMA3, LAMA4, LAMB2, LAMB3, LAMB4, LAMC2, LAMC3, CHAD, RELN, SPP1, VTN, TNN, TNR, TNC, TNXB, IBSP, 101342634 [LAMB1], 105756545 [COL6A], 101359051 [COL6A]) -> the complex of ITGA2B group (ITGA2B, ITGA1, ITGA2, ITGA3, ITGA4, ITGA5, ITGA6, ITGAV, ITGA7, ITGA8, ITGA10, ITGA11, 101342329 [ITGA9]) + ITGB1 group (ITGB1, ITGB3, ITGB4, ITGB5, ITGB6, ITGB7, ITGB8) + PTK2
  PTK2 -> PIK3CB group
  MAGI1/MAGI2 -> PTEN
  PTEN -| Phosphatidylinositol-3,4,5-trisphosphate (dephosphorylation)
  the complex of HSP90AA1 group (HSP90AA1, HSP90AB1, HSP90B1, 101341605 [HSP90A], 101348117 [HSP90A]) + CDC37 -> AKT1/AKT2/AKT3
  CRTC2 -> AKT1/AKT2/AKT3 (phosphorylation)
  PHLPP1/PHLPP2 -| AKT1/AKT2/AKT3 (dephosphorylation)
  TCL1A/MTCP1 -> AKT1/AKT2/AKT3
  YWHAB group (YWHAB, YWHAZ, YWHAQ, YWHAE, YWHAG, YWHAH) -| FOXO3; BAD
  the complex of GNB1 group (GNB1, GNB2, GNB3, GNB4, GNB5, GNG2, GNG3, GNG4, GNG5, GNG7, GNG8, GNG10, GNG11, GNG12, GNG14, GNG13, GNGT1, GNGT2) + F2R group (F2R, CHRM1, CHRM2, LPAR1, LPAR2, LPAR3, LPAR4, LPAR5, LPAR6) -> PIK3CG/PIK3R5/101352786 [PIK3R5_6]
  PIK3CG/PIK3R5/101352786 [PIK3R5_6] -> Phosphatidylinositol-3,4,5-trisphosphate

Genes
  EGF (101355971): epidermal growth factor [K04357]
  TGFA (101355918): transforming growth factor, alpha [K08774]
  EREG (101346158): epiregulin [K09784]
  AREG (101356196): amphiregulin [K09782]
  FGF1 (101359380): fibroblast growth factor 1 isoform X1 [K18496]
  FGF2 (101342442): LOW QUALITY PROTEIN: fibroblast growth factor 2 [K18497]
  FGF8 (101347308): fibroblast growth factor 8 isoform X3 [K04358]
  FGF18 (101361747): fibroblast growth factor 18 [K04358]
  FGF9 (101360972): fibroblast growth factor 9 [K04358]
  FGF20 (101344975): fibroblast growth factor 20 [K04358]
  FGF7 (101357665): fibroblast growth factor 7 [K04358]
  FGF16 (101348610): fibroblast growth factor 16 [K04358]
  FGF17 (101356322): fibroblast growth factor 17 isoform X1 [K04358]
  FGF10 (101356591): fibroblast growth factor 10 [K04358]
  FGF3 (101353258): fibroblast growth factor 3 [K04358]
  FGF6 (101350986): fibroblast growth factor 6 [K04358]
  FGF22 (101351769): fibroblast growth factor 22 [K04358]
  FGF5 (101347190): fibroblast growth factor 5 isoform X1 [K04358]
  FGF19 (101354028): fibroblast growth factor 19 [K22603]
  FGF21 (101356236): fibroblast growth factor 21 [K22429]
  FGF23 (101351251): fibroblast growth factor 23 [K22428]
  NGF (101341922): nerve growth factor, beta [K02582]
  BDNF (101350169): brain-derived neurotrophic factor isoform X1 [K04355]
  NTF3 (101349059): neurotrophin-3 [K04356]
  NTF4 (101355026): neurotrophin-4 [K12457]
  INS (101346705): insulin [K04526]
  IGF1 (101361934): insulin-like growth factor 1 [K05459]
  PDGFA (101344666): platelet-derived growth factor subunit A [K04359]
  PDGFB (101344115): platelet-derived growth factor subunit B [K17386]
  PDGFC (101358075): platelet-derived growth factor C isoform X1 [K05450]
  PDGFD (101360702): platelet-derived growth factor D [K05450]
  CSF1 (101357438): macrophage colony-stimulating factor 1 isoform X3 [K05453]
  KITLG (101350740): kit ligand [K05461]
  FLT3LG (101352641): fms-related tyrosine kinase 3 ligand isoform X2 [K05454]
  VEGFA (101341920): vascular endothelial growth factor A [K05448]
  VEGFB (101352912): vascular endothelial growth factor B [K16858]
  PGF (101355158): placenta growth factor isoform X1 [K16859]
  VEGFD (101344331): vascular endothelial growth factor D [K05449]
  VEGFC (101360380): vascular endothelial growth factor C [K05449]
  HGF (101344799): hepatocyte growth factor isoform X3 [K05460]
  ANGPT1 (101344008): angiopoietin-1 isoform X1 [K05465]
  ANGPT2 (101341636): angiopoietin-2 [K05466]
  ANGPT4 (101342215): angiopoietin-4 [K05467]
  EFNA4 (101354975): ephrin-A4 [K05462]
  EFNA1 (101355486): ephrin-A1 isoform X1 [K05462]
  EFNA3 (101355917): ephrin-A3 isoform X1 [K05462]
  EFNA2 (101347678): ephrin-A2 [K05462]
  EFNA5 (101345541): ephrin-A5 [K05462]
  GDNF (101345158): glial cell line-derived neurotrophic factor isoform X1 [K05452]
  101354007: neurturin [K25414]
  ARTN (101360392): artemin isoform X1 [K25415]
  101352890: persephin [K25416]
  PSPN (111820941): persephin [K25416]
  EGFR (101356822): epidermal growth factor receptor [K04361; EC 2.7.10.1]
  ERBB2 (101354844): receptor tyrosine-protein kinase erbB-2 [K05083; EC 2.7.10.1]
  ERBB3 (101354434): receptor tyrosine-protein kinase erbB-3 [K05084; EC 2.7.10.1]
  ERBB4 (101360755): receptor tyrosine-protein kinase erbB-4 [K05085; EC 2.7.10.1]
  FGFR1 (101342270): fibroblast growth factor receptor 1 [K04362; EC 2.7.10.1]
  FGFR2 (101357035): fibroblast growth factor receptor 2 isoform X6 [K05093; EC 2.7.10.1]
  FGFR3 (101341002): fibroblast growth factor receptor 3 [K05094; EC 2.7.10.1]
  FGFR4 (101344195): fibroblast growth factor receptor 4 isoform X1 [K05095; EC 2.7.10.1]
  NGFR (101358935): tumor necrosis factor receptor superfamily member 16 isoform X1 [K02583]
  NTRK1 (101351378): neurotrophic tyrosine kinase receptor type 1 [K03176; EC 2.7.10.1]
  NTRK2 (101342178): BDNF/NT-3 growth factors receptor isoform X5 [K04360; EC 2.7.10.1]
  INSR (101360415): insulin receptor [K04527; EC 2.7.10.1]
  101355333: insulin-like growth factor 1 receptor [K05087; EC 2.7.10.1]
  PDGFRA (101348884): platelet-derived growth factor receptor alpha [K04363; EC 2.7.10.1]
  PDGFRB (101360003): platelet-derived growth factor receptor beta [K05089; EC 2.7.10.1]
  CSF1R (101360266): macrophage colony-stimulating factor 1 receptor [K05090; EC 2.7.10.1]
  KIT (101357486): mast/stem cell growth factor receptor Kit [K05091; EC 2.7.10.1]
  FLT3 (101352048): receptor-type tyrosine-protein kinase FLT3 isoform X2 [K05092; EC 2.7.10.1]
  FLT1 (101352737): vascular endothelial growth factor receptor 1 [K05096; EC 2.7.10.1]
  FLT4 (101340931): vascular endothelial growth factor receptor 3 [K05097; EC 2.7.10.1]
  KDR (101348626): vascular endothelial growth factor receptor 2 isoform X1 [K05098; EC 2.7.10.1]
  MET (101345595): proto-oncogene tyrosine-protein kinase Met [K05099; EC 2.7.10.1]
  TEK (101351895): angiopoietin-1 receptor isoform X1 [K05121; EC 2.7.10.1]
  EPHA2 (101355264): ephrin type-A receptor 2 [K05103; EC 2.7.10.1]
  RET (101357522): proto-oncogene tyrosine-protein kinase receptor Ret [K05126; EC 2.7.10.1]
  GRB2 (101359012): growth factor receptor-bound protein 2 [K04364]
  SOS1 (101359592): son of sevenless [K03099]
  SOS2 (101347392): son of sevenless [K03099]
  HRAS (101342804): GTPase HRas isoform X2 [K02833]
  KRAS (101347525): GTPase KRas isoform X3 [K07827]
  NRAS (101344230): GTPase NRas isoform X1 [K07828]
  RAF1 (101357840): RAF proto-oncogene serine/threonine-protein kinase [K04366; EC 2.7.11.1]
  MAP2K1 (101343332): mitogen-activated protein kinase kinase 1 [K04368; EC 2.7.12.2]
  MAP2K2 (101341078): mitogen-activated protein kinase kinase 2 [K04369; EC 2.7.12.2]
  MAPK3 (101340589): mitogen-activated protein kinase 1/3 [K04371; EC 2.7.11.24]
  MAPK1 (101358526): mitogen-activated protein kinase 1/3 [K04371; EC 2.7.11.24]
  IRS1 (101356151): insulin receptor substrate 1 [K16172]
  TLR2 (101342847): toll-like receptor 2 [K10159]
  TLR4 (101353470): toll-like receptor 4 [K10160]
  RAC1 (101356054): ras-related C3 botulinum toxin substrate 1 [K04392]
  111820845: LOW QUALITY PROTEIN: uncharacterized protein LOC111820845 [K06856]
  SYK (101351806): tyrosine-protein kinase SYK isoform X2 [K05855; EC 2.7.10.2]
  CD19 (101357503): B-lymphocyte antigen CD19 [K06465]
  PIK3AP1 (101350518): phosphoinositide 3-kinase adapter protein 1 isoform X1 [K12230]
  101353229: somatotropin [K05438]
  PRL (101346160): prolactin isoform X1 [K05439]
  OSM (101357379): oncostatin-M [K05418]
  IL2 (101360180): interleukin-2 [K05429]
  IL6 (101351590): interleukin-6 [K05405]
  IL4 (101341010): interleukin-4 [K05430]
  IL7 (101345060): interleukin-7 isoform X1 [K05431]
  101341058: interferon alpha-5-like [K05414]
  101341314: interferon alpha-5-like [K05414]
  101341564: interferon alpha-5-like [K05414]
  101343075: interferon alpha-5-like [K05414]
  101342581: interferon alpha-5-like [K05414]
  101342828: interferon alpha-5-like [K05414]
  101350125: interferon alpha-5-like [K05414]
  101344616: interferon alpha-5-like [K05414]
  101343586: interferon alpha-5-like [K05414]
  101345099: interferon alpha-5-like [K05414]
  IFNB1 (101349610): interferon beta [K05415]
  EPO (101346088): erythropoietin isoform X1 [K05437]
  CSF3 (101359464): granulocyte colony-stimulating factor [K05423]
  GHR (101353524): growth hormone receptor [K05080]
  PRLR (101347282): prolactin receptor [K05081]
  OSMR (101348045): oncostatin-M-specific receptor subunit beta isoform X1 [K05057]
  IL2RA (101342095): interleukin-2 receptor subunit alpha [K05068]
  IL2RB (101344371): interleukin-2 receptor subunit beta [K05069]
  IL2RG (101359472): cytokine receptor common subunit gamma isoform X1 [K05070]
  IL3RA (101359308): interleukin-3 receptor subunit alpha isoform X1 [K04737]
  IL6R (101356003): interleukin-6 receptor subunit alpha isoform X1 [K05055]
  IL4R (101351007): interleukin-4 receptor subunit alpha [K05071]
  IL7R (101351100): interleukin-7 receptor subunit alpha isoform X2 [K05072]
  IFNAR1 (101361715): interferon alpha/beta receptor 1 isoform X1 [K05130]
  IFNAR2 (101354122): interferon alpha/beta receptor 2 [K05131]
  EPOR (101349119): erythropoietin receptor [K05079]
  CSF3R (101343066): granulocyte colony-stimulating factor receptor isoform X1 [K05061]
  JAK1 (101346613): tyrosine-protein kinase JAK1 [K11217; EC 2.7.10.2]
  JAK2 (101354918): tyrosine-protein kinase JAK2 [K04447; EC 2.7.10.2]
  JAK3 (101345231): tyrosine-protein kinase JAK3 [K11218; EC 2.7.10.2]
  COL1A1 (101354262): collagen alpha-1(I) chain [K06236]
  COL1A2 (101341020): collagen alpha-2(I) chain isoform X2 [K06236]
  COL2A1 (101343281): collagen alpha-1(II) chain [K19719]
  COL4A4 (101358346): collagen alpha-4(IV) chain [K06237]
  COL4A5 (101349964): collagen alpha-5(IV) chain isoform X2 [K06237]
  COL4A1 (101345305): collagen alpha-1(IV) chain [K06237]
  COL4A2 (101345564): collagen alpha-2(IV) chain [K06237]
  COL4A6 (101349706): collagen alpha-6(IV) chain [K06237]
  COL4A3 (101355897): collagen alpha-3(IV) chain [K06237]
  105756545: LOW QUALITY PROTEIN: collagen alpha-5(VI) chain [K06238]
  COL6A3 (101344163): collagen alpha-3(VI) chain [K06238]
  101359051: collagen alpha-4(VI) chain-like [K06238]
  COL6A2 (101341513): collagen alpha-2(VI) chain [K06238]
  COL6A6 (101359739): collagen alpha-6(VI) chain [K06238]
  COL6A1 (101347197): collagen alpha-1(VI) chain [K06238]
  COL9A3 (101344924): collagen alpha-3(IX) chain [K08131]
  COL9A2 (101352859): collagen alpha-2(IX) chain [K08131]
  COL9A1 (101358160): collagen alpha-1(IX) chain [K08131]
  LAMA2 (101356509): laminin subunit alpha-2 [K05637]
  LAMA1 (101347367): laminin subunit alpha-1 [K05637]
  LAMA5 (101357684): laminin subunit alpha-5 [K06240]
  LAMA3 (101356677): laminin subunit alpha-3 isoform X1 [K06240]
  LAMA4 (101352772): laminin subunit alpha-4 [K06241]
  LAMB1 (101351432): laminin subunit beta-1 [K05636]
  101342634: LOW QUALITY PROTEIN: laminin subunit beta-1-like [K05636]
  LAMB2 (101354877): laminin subunit beta-2 [K06243]
  LAMB3 (101340544): laminin subunit beta-3 [K06244]
  LAMB4 (101360165): LOW QUALITY PROTEIN: laminin subunit beta-4 [K06245]
  LAMC1 (101360306): laminin subunit gamma-1 [K05635]
  LAMC2 (101360565): laminin subunit gamma-2 [K06246]
  LAMC3 (101342240): laminin subunit gamma-3 [K06247]
  CHAD (101353058): chondroadherin [K06248]
  RELN (101361669): reelin [K06249; EC 3.4.21.-]
  THBS1 (101344047): thrombospondin-1 [K16857]
  THBS4 (101352874): thrombospondin-4 [K04659]
  THBS3 (101352934): thrombospondin-3 isoform X1 [K04659]
  THBS2 (101358103): thrombospondin-2 [K04659]
  COMP (101348197): cartilage oligomeric matrix protein [K04659]
  FN1 (101361092): fibronectin isoform X3 [K05717]
  SPP1 (101343228): osteopontin [K06250]
  VTN (101356068): vitronectin [K06251]
  TNN (101346466): tenascin-N isoform X1 [K06252]
  TNR (101347147): tenascin-R isoform X1 [K06252]
  TNC (101355074): tenascin [K06252]
  TNXB (101352437): tenascin-X isoform X1 [K06252]
  VWF (101349323): von Willebrand factor [K03900]
  IBSP (101341045): bone sialoprotein 2 [K06253]
  ITGA1 (101348015): integrin alpha-1 [K06480]
  ITGA2 (101358848): integrin alpha-2 [K06481]
  ITGA2B (101348507): integrin alpha-IIb [K06476]
  ITGA3 (101356045): integrin alpha-3 [K06482]
  ITGA4 (101351755): integrin alpha-4 [K06483]
  ITGA5 (101340808): integrin alpha-5 [K06484]
  ITGA6 (101342079): integrin alpha-6 isoform X1 [K06485]
  ITGA7 (101359730): integrin alpha-7 isoform X1 [K06583]
  ITGA8 (101345639): integrin alpha-8 [K06584]
  101342329: integrin alpha-9 [K06585]
  ITGA10 (101352987): integrin alpha-10 isoform X1 [K06586]
  ITGA11 (101353305): LOW QUALITY PROTEIN: integrin alpha-11 [K06587]
  ITGAV (101356496): integrin alpha-V isoform X1 [K06487]
  ITGB1 (101360881): integrin beta-1 [K05719]
  ITGB3 (101359355): integrin beta-3 [K06493]
  ITGB4 (101357545): integrin beta-4 isoform X2 [K06525]
  ITGB5 (101345527): integrin beta-5 [K06588]
  ITGB6 (101360058): integrin beta-6 isoform X1 [K06589]
  ITGB7 (101357623): integrin beta-7 isoform X1 [K06590]
  ITGB8 (101355358): integrin beta-8 [K06591]
  PTK2 (101351714): focal adhesion kinase 1 [K05725; EC 2.7.10.2]
  PIK3CB (101358678): phosphatidylinositol 4,5-bisphosphate 3-kinase catalytic subunit beta isoform isoform X1 [K00922; EC 2.7.1.153]
  PIK3CA (101346849): phosphatidylinositol 4,5-bisphosphate 3-kinase catalytic subunit alpha isoform isoform X1 [K00922; EC 2.7.1.153]
  PIK3CD (101359658): phosphatidylinositol 4,5-bisphosphate 3-kinase catalytic subunit delta isoform isoform X2 [K00922; EC 2.7.1.153]
  PIK3R3 (101351035): phosphatidylinositol 3-kinase regulatory subunit gamma [K02649]
  PIK3R2 (101343804): phosphatidylinositol 3-kinase regulatory subunit beta [K02649]
  PIK3R1 (101347746): phosphatidylinositol 3-kinase regulatory subunit alpha isoform X1 [K02649]
  F2R (101358047): proteinase-activated receptor 1 [K03914]
  CHRM1 (101360696): muscarinic acetylcholine receptor M1 [K04129]
  CHRM2 (101349646): muscarinic acetylcholine receptor M2 [K04130]
  LPAR1 (101344103): lysophosphatidic acid receptor 1 [K04289]
  LPAR2 (101360086): lysophosphatidic acid receptor 2 [K04291]
  LPAR3 (101346095): lysophosphatidic acid receptor 3 [K04294]
  LPAR4 (101346400): lysophosphatidic acid receptor 4 [K04275]
  LPAR5 (101343136): lysophosphatidic acid receptor 5 [K08390]
  LPAR6 (101356213): lysophosphatidic acid receptor 6 [K04273]
  GNB1 (101350742): guanine nucleotide-binding protein G(I)/G(S)/G(T) subunit beta-1 [K04536]
  GNB2 (101345319): guanine nucleotide-binding protein G(I)/G(S)/G(T) subunit beta-2 [K04537]
  GNB3 (101355136): guanine nucleotide-binding protein G(I)/G(S)/G(T) subunit beta-3 [K07825]
  GNB4 (101348280): guanine nucleotide-binding protein subunit beta-4 [K04538]
  GNB5 (101341327): guanine nucleotide-binding protein subunit beta-5 [K04539]
  GNG2 (101352593): guanine nucleotide-binding protein G(I)/G(S)/G(O) subunit gamma-2 isoform X1 [K07826]
  GNG3 (101342107): guanine nucleotide-binding protein G(I)/G(S)/G(O) subunit gamma-3 [K04540]
  GNG4 (101357541): guanine nucleotide-binding protein G(I)/G(S)/G(O) subunit gamma-4 [K04541]
  GNG5 (101345326): guanine nucleotide-binding protein G(I)/G(S)/G(O) subunit gamma-5 [K04542]
  GNG7 (101347845): guanine nucleotide-binding protein G(I)/G(S)/G(O) subunit gamma-7 isoform X2 [K04543]
  GNG8 (111821467): guanine nucleotide-binding protein G(I)/G(S)/G(O) subunit gamma-8 [K04544]
  GNG10 (111819711): guanine nucleotide-binding protein G(I)/G(S)/G(O) subunit gamma-10 [K04545]
  GNG11 (101341777): guanine nucleotide-binding protein G(I)/G(S)/G(O) subunit gamma-11 [K04546]
  GNG12 (101351188): guanine nucleotide-binding protein G(I)/G(S)/G(O) subunit gamma-12 [K04347]
  GNG14 (111819060): putative guanine nucleotide-binding protein G(I)/G(S)/G(O) subunit gamma-14 [K04347]
  GNG13 (101351136): guanine nucleotide-binding protein G(I)/G(S)/G(O) subunit gamma-13 [K04547]
  GNGT1 (101342034): guanine nucleotide-binding protein G(T) subunit gamma-T1 [K04548]
  GNGT2 (101360148): guanine nucleotide-binding protein G(I)/G(S)/G(O) subunit gamma-T2 [K04549]
  PIK3CG (101354532): phosphatidylinositol 4,5-bisphosphate 3-kinase catalytic subunit gamma isoform isoform X1 [K21289; EC 2.7.1.153]
  101352786: phosphoinositide 3-kinase regulatory subunit 6 [K21290]
  PIK3R5 (101343689): phosphoinositide 3-kinase regulatory subunit 5 [K21290]
  PDPK1 (101353040): 3-phosphoinositide-dependent protein kinase 1 [K06276; EC 2.7.11.1]
  STK11 (101354514): serine/threonine-protein kinase STK11 [K07298; EC 2.7.11.1]
  PRKAA1 (101346784): 5'-AMP-activated protein kinase catalytic subunit alpha-1 [K07198; EC 2.7.11.31]
  PRKAA2 (101360368): 5'-AMP-activated protein kinase catalytic subunit alpha-2 isoform X1 [K07198; EC 2.7.11.31]
  DDIT4 (101358419): DNA damage-inducible transcript 4 protein [K08270]
  TSC1 (101347417): hamartin isoform X1 [K07206]
  TSC2 (101358131): tuberin [K07207]
  RHEB (101360739): GTP-binding protein Rheb isoform X2 [K07208]
  MLST8 (101359268): target of rapamycin complex subunit LST8 isoform X1 [K08266]
  MTOR (101343808): serine/threonine-protein kinase mTOR [K07203; EC 2.7.11.1]
  RPTOR (101343081): LOW QUALITY PROTEIN: regulatory-associated protein of mTOR [K07204]
  EIF4EBP1 (101361891): eukaryotic translation initiation factor 4E-binding protein 1 [K07205]
  EIF4E1B (101357351): eukaryotic translation initiation factor 4E type 1B [K03259]
  EIF4E2 (101352426): eukaryotic translation initiation factor 4E type 2 isoform X1 [K03259]
  EIF4E (101351130): eukaryotic translation initiation factor 4E [K03259]
  RPS6KB2 (101343535): ribosomal protein S6 kinase beta [K04688; EC 2.7.11.1]
  RPS6KB1 (101354510): ribosomal protein S6 kinase beta [K04688; EC 2.7.11.1]
  EIF4B (101355083): eukaryotic translation initiation factor 4B isoform X1 [K03258]
  RPS6 (101348417): 40S ribosomal protein S6 [K02991]
  PRKCA (101348250): protein kinase C alpha type isoform X2 [K02677; EC 2.7.11.13]
  PKN1 (101347479): serine/threonine-protein kinase N1 [K06071; EC 2.7.11.13]
  PKN2 (101357807): serine/threonine-protein kinase N2 isoform X6 [K23691; EC 2.7.11.13]
  PKN3 (101354923): serine/threonine-protein kinase N3 isoform X1 [K23692; EC 2.7.11.13]
  101349244: serine/threonine-protein kinase Sgk1 isoform X1 [K13302; EC 2.7.11.1]
  SGK2 (101357765): serine/threonine-protein kinase Sgk2 [K13303; EC 2.7.11.1]
  SGK3 (101343492): serine/threonine-protein kinase Sgk3 isoform X1 [K13304; EC 2.7.11.1]
  AKT1 (101360493): RAC serine/threonine-protein kinase [K04456; EC 2.7.11.1]
  AKT2 (101356099): RAC serine/threonine-protein kinase [K04456; EC 2.7.11.1]
  AKT3 (101350197): RAC serine/threonine-protein kinase [K04456; EC 2.7.11.1]
  MAGI1 (101355396): membrane-associated guanylate kinase, WW and PDZ domain-containing protein 1 [K05631]
  MAGI2 (101342387): membrane-associated guanylate kinase, WW and PDZ domain-containing protein 2 [K05629]
  PTEN (101355243): phosphatidylinositol-3,4,5-trisphosphate 3-phosphatase and dual-specificity protein phosphatase PTEN [K01110; EC 3.1.3.16, 3.1.3.48, 3.1.3.67]
  101360029: acyl-coenzyme A thioesterase THEM4 isoform X1 [K16339; EC 3.1.2.2]
  PPP2CB (101358337): serine/threonine-protein phosphatase 2A catalytic subunit beta isoform [K04382; EC 3.1.3.16]
  PPP2CA (101350333): serine/threonine-protein phosphatase 2A catalytic subunit alpha isoform isoform X1 [K04382; EC 3.1.3.16]
  PPP2R1B (101344236): serine/threonine-protein phosphatase 2A 65 kDa regulatory subunit A beta isoform isoform X3 [K03456]
  PPP2R1A (101347357): serine/threonine-protein phosphatase 2A 65 kDa regulatory subunit A alpha isoform [K03456]
  PPP2R2B (101347198): serine/threonine-protein phosphatase 2A 55 kDa regulatory subunit B beta isoform isoform X1 [K04354]
  PPP2R2C (101343363): protein phosphatase 2, regulatory subunit B, gamma [K04354]
  PPP2R2A (101352293): serine/threonine-protein phosphatase 2A 55 kDa regulatory subunit B alpha isoform isoform X2 [K04354]
  PPP2R2D (101358479): serine/threonine-protein phosphatase 2A 55 kDa regulatory subunit B delta isoform isoform X1 [K04354]
  PPP2R3C (101356463): serine/threonine-protein phosphatase 2A regulatory subunit B'' subunit gamma isoform X1 [K11583]
  PPP2R3A (101353925): serine/threonine-protein phosphatase 2A regulatory subunit B'' subunit alpha isoform X1 [K11583]
  PPP2R3B (101360090): serine/threonine-protein phosphatase 2A regulatory subunit B'' subunit beta [K11583]
  PPP2R5E (101349860): serine/threonine-protein phosphatase 2A 56 kDa regulatory subunit epsilon isoform isoform X1 [K11584]
  PPP2R5B (101345308): serine/threonine-protein phosphatase 2A 56 kDa regulatory subunit beta isoform [K11584]
  PPP2R5A (101353776): serine/threonine-protein phosphatase 2A 56 kDa regulatory subunit alpha isoform [K11584]
  PPP2R5C (101350461): serine/threonine-protein phosphatase 2A 56 kDa regulatory subunit gamma isoform isoform X4 [K11584]
  PPP2R5D (101355704): serine/threonine-protein phosphatase 2A 56 kDa regulatory subunit delta isoform [K11584]
  101341605: heat shock protein HSP 90-alpha-like isoform X1 [K04079]
  101348117: LOW QUALITY PROTEIN: heat shock protein HSP 90-alpha-like [K04079]
  HSP90AA1 (101349955): heat shock protein HSP 90-alpha isoform X1 [K04079]
  HSP90AB1 (101343785): heat shock protein HSP 90-beta [K04079]
  HSP90B1 (101341641): endoplasmin [K09487]
  CDC37 (101357378): hsp90 co-chaperone Cdc37 [K09554]
  CRTC2 (101344998): CREB-regulated transcription coactivator 2 [K16333]
  PHLPP1 (101355703): PH domain leucine-rich repeat-containing protein phosphatase 1 [K16340; EC 3.1.3.16]
  PHLPP2 (101360015): PH domain leucine-rich repeat-containing protein phosphatase 2 isoform X1 [K16340; EC 3.1.3.16]
  TCL1A (101346740): T-cell leukemia/lymphoma protein 1A [K10167]
  MTCP1 (101360472): protein p13 MTCP-1 [K16837]
  NOS3 (101356953): nitric oxide synthase, endothelial isoform X1 [K13242; EC 1.14.13.39]
  BRCA1 (101356605): breast cancer type 1 susceptibility protein [K10605; EC 2.3.2.27]
  GSK3B (101349186): glycogen synthase kinase 3 beta [K03083; EC 2.7.11.26]
  GYS2 (101357774): glycogen [starch] synthase, liver [K00693; EC 2.4.1.11]
  GYS1 (101355539): glycogen [starch] synthase, muscle isoform X1 [K00693; EC 2.4.1.11]
  PCK1 (101350173): phosphoenolpyruvate carboxykinase, cytosolic [GTP] [K01596; EC 4.1.1.32]
  PCK2 (101343675): phosphoenolpyruvate carboxykinase [GTP], mitochondrial [K01596; EC 4.1.1.32]
  G6PC1 (101358292): glucose-6-phosphatase isoform X1 [K01084; EC 3.1.3.9]
  G6PC3 (101352258): glucose-6-phosphatase 3 isoform X2 [K01084; EC 3.1.3.9]
  G6PC2 (101352450): glucose-6-phosphatase 2 isoform X1 [K01084; EC 3.1.3.9]
  MYC (101349786): myc proto-oncogene protein [K04377]
  CCND1 (101359745): G1/S-specific cyclin-D1 [K04503]
  CDKN1A (101342008): cyclin-dependent kinase inhibitor 1A [K06625]
  CDKN1B (101360273): cyclin-dependent kinase inhibitor 1B [K06624]
  CDK2 (101355616): cyclin-dependent kinase 2 isoform X2 [K02206; EC 2.7.11.22]
  CDK4 (101355276): cyclin-dependent kinase 4 [K02089; EC 2.7.11.22]
  CCND2 (101351510): G1/S-specific cyclin-D2 isoform X1 [K10151]
  CCND3 (101351688): G1/S-specific cyclin-D3 isoform X1 [K10152]
  CCNE2 (101361662): G1/S-specific cyclin-E2 [K06626]
  CCNE1 (101344099): G1/S-specific cyclin-E1 [K06626]
  FOXO3 (101354741): forkhead box protein O3 [K09408]
  RBL2 (101360818): retinoblastoma-like protein 2 isoform X1 [K16332]
  FASLG (101344408): tumor necrosis factor ligand superfamily member 6 isoform X1 [K04389]
  BCL2L11 (101352493): bcl-2-like protein 11 isoform X2 [K16341]
  YWHAB (101352499): 14-3-3 protein beta/alpha isoform X2 [K16197]
  YWHAZ (101351914): 14-3-3 protein zeta/delta [K16197]
  YWHAQ (101350286): 14-3-3 protein theta [K16197]
  YWHAE (101343175): 14-3-3 protein epsilon [K06630]
  YWHAG (101346170): 14-3-3 protein gamma [K16198]
  YWHAH (101349204): 14-3-3 protein eta [K16198]
  BAD (101352047): Bcl-2-antagonist of cell death [K02158]
  BCL2L1 (101346361): bcl-2-like protein 1 isoform X1 [K04570]
  BCL2 (101347007): apoptosis regulator Bcl-2 isoform X1 [K02161]
  CASP9 (101355103): caspase 9 [K04399; EC 3.4.22.62]
  CREB1 (101356881): cyclic AMP-responsive element-binding protein 1 isoform X1 [K05870]
  ATF2 (101359884): cyclic AMP-dependent transcription factor ATF-2 [K04450]
  ATF4 (101345357): cyclic AMP-dependent transcription factor ATF-4 [K04374]
  CREB3L3 (101355964): cyclic AMP-responsive element-binding protein 3-like protein 3 [K09048]
  CREB3L2 (101349137): cyclic AMP-responsive element-binding protein 3-like protein 2 [K09048]
  CREB3L4 (101344337): cyclic AMP-responsive element-binding protein 3-like protein 4 [K09048]
  CREB3L1 (101344076): cyclic AMP-responsive element-binding protein 3-like protein 1 [K09048]
  CREB3 (101352607): cyclic AMP-responsive element-binding protein 3 [K09048]
  CREB5 (101345798): cyclic AMP-responsive element-binding protein 5 isoform X1 [K09047]
  ATF6B (101359783): cyclic AMP-dependent transcription factor ATF-6 beta [K09049]
  MCL1 (101350934): induced myeloid leukemia cell differentiation protein Mcl-1 isoform X1 [K02539]
  RXRA (101353449): retinoic acid receptor RXR-alpha [K08524]
  NR4A1 (101346441): nuclear receptor subfamily 4 group A member 1 isoform X2 [K04465]
  IKBKG (101347574): NF-kappa-B essential modulator isoform X1 [K07210]
  CHUK (101341290): inhibitor of nuclear factor kappa-B kinase subunit alpha isoform X1 [K04467; EC 2.7.11.10]
  IKBKB (101351256): inhibitor of nuclear factor kappa-B kinase subunit beta isoform X1 [K07209; EC 2.7.11.10]
  RELA (101361706): transcription factor p65 [K04735]
  NFKB1 (101351866): nuclear factor NF-kappa-B p105 subunit isoform X1 [K02580]
  MYB (101347120): transcriptional activator Myb isoform X3 [K09420]
  MDM2 (101349408): E3 ubiquitin-protein ligase Mdm2 isoform X1 [K06643; EC 2.3.2.27]
  TP53 (101351852): cellular tumor antigen p53 [K04451]

Compounds on the reference map, across all species
AMP; Nitric oxide; 1-Phosphatidyl-D-myo-inositol 4,5-bisphosphate; Phosphatidylinositol-3,4,5-trisphosphate

This pathway is PI3K-Akt signaling pathway - Trichechus manatus latirostris (Florida manatee).
KEGG pathway tmu04151
Class: Environmental Information Processing > Signal transduction

The phosphatidylinositol 3' -kinase(PI3K)-Akt signaling pathway is activated by many types of cellular stimuli or toxic insults and regulates fundamental cellular functions such as transcription, translation, proliferation, growth, and survival. The binding of growth factors to their receptor tyrosine kinase (RTK) or G protein-coupled receptors (GPCR) stimulates class Ia and Ib PI3K isoforms, respectively. PI3K catalyzes the production of phosphatidylinositol-3,4,5-triphosphate (PIP3) at the cell membrane. PIP3 in turn serves as a second messenger that helps to activate Akt. Once active, Akt can control key cellular processes by phosphorylating substrates involved in apoptosis, protein synthesis, metabolism, and cell cycle.

Related pathways
  Glycolysis / Gluconeogenesis; MAPK signaling pathway; ErbB signaling pathway; Chemokine signaling pathway; NF-kappa B signaling pathway; FoxO signaling pathway; Cell cycle; p53 signaling pathway; mTOR signaling pathway; Apoptosis; VEGF signaling pathway; Focal adhesion; Toll-like receptor signaling pathway; JAK-STAT signaling pathway; B cell receptor signaling pathway; Insulin signaling pathway
